One subsystem of Path2Models BMID000000141944, a genome-scale metabolic model of Magnaporthe oryzae (strain 70-15 / ATCC MYA-4617 / FGSC 8958): 5 reactions and 3 genes.
The model assigns no subsystems; reactions are grouped by the KEGG pathway of their KEGG reaction, so a group may be only a fragment of its pathway. Arrows are two-way because the pipeline did not curate directions.

1. farnesyl-diphosphate:farnesyl-diphosphate farnesyltransferase, EC 2.5.1.-, 2.5.1.103, 2.5.1.21, 2.5.1.96
   2 Farnesyl diphosphate <-> diphosphate(3-) + presqualene diphosphate  (intracellular)
   Genes: MGG_09239

2. presqualene-diphosphate diphosphate-lyase (reducing, squalene-forming), EC 1.3.1.-, 1.3.1.96, 2.5.1.21
   H(+) + presqualene diphosphate + NADPH <-> diphosphate(3-) + squalene + NADP(+)  (intracellular)
   Genes: MGG_09239

3. squalene,NADPH:oxygen oxidoreductase (2,3-epoxidizing), EC 1.14.13.132, 1.14.99.7
   H(+) + squalene + dioxygen + NADPH <-> (S)-2,3-epoxysqualene + H2O + NADP(+)  (intracellular)
   Genes: MGG_06139

4. squalene mutase (cyclizing), EC 5.4.99.17
   squalene <-> hop-22(29)-ene  (intracellular)
   Genes: MGG_00792

5. squalene mutase (cyclizing), EC 4.2.1.129, 5.4.99.17
   H2O + squalene <-> hopan-22-ol  (intracellular)
   Genes: MGG_00792

Subsystem: Sesquiterpenoid and triterpenoid biosynthesis